MapMan bin: Lipid metabolism > glycerolipid biosynthesis > phosphatidylserine
Species: Marchantia polymorpha
Database: MapMan bin assignment (PLAZA 5.0)
Identifier: 5.2.6
Parent bin: Lipid metabolism > glycerolipid biosynthesis
Child terms with annotated genes: Lipid metabolism > glycerolipid biosynthesis > phosphatidylserine > base-exchange pathway (1); Lipid metabolism > glycerolipid biosynthesis > phosphatidylserine > CDP-diacylglycerol pathway (1)

Lipid metabolism > glycerolipid biosynthesis > phosphatidylserine > base-exchange pathway (1):
- Mapoly0057s0110

Lipid metabolism > glycerolipid biosynthesis > phosphatidylserine > CDP-diacylglycerol pathway (1):
Mapoly0167s0008
